Taurine and hypotaurine metabolism - Peribacillus psychrosaccharolyticus
KEGG pathway ppsr00430
Organism: Peribacillus psychrosaccharolyticus (Prokaryotes > Bacteria > Bacilli > Peribacillus)
Projected from a reference pathway through KEGG orthologs, so not all of it need apply to this organism.
Class: Metabolism > Metabolism of other amino acids

## Phosphate acetyltransferase-acetate kinase pathway, acetyl-CoA => acetate (module M00579, complete in this genome)
1. Acetyl-CoA <=> Acetyl phosphate. Acetyl-CoA + Orthophosphate <=> CoA + Acetyl phosphate (R00230, EC 2.3.1.8). Catalysed by phosphate acetyltransferase: pta (I6J18_15360).
2. Acetyl phosphate <=> Acetate. ATP + Acetate <=> ADP + Acetyl phosphate (R00315, EC 2.7.2.1). Catalysed by acetate kinase: I6J18_18440.

## Further reactions
- L-Glutamate => 2-Oxoglutarate. L-Glutamate + NAD+ + H2O <=> 2-Oxoglutarate + Ammonia + NADH + H+ (R00243, EC 1.4.1.2). Catalysed by glutamate dehydrogenase: I6J18_21530.
- Taurine => 5-L-Glutamyl-taurine. (5-L-Glutamyl)-peptide + Taurine <=> Peptide + 5-L-Glutamyl-taurine (R01687, EC 2.3.2.2). Catalysed by gamma-glutamyltranspeptidase / glutathione hydrolase: ggt (I6J18_16195), ggt (I6J18_22170).
- Taurine + Pyruvate <=> Sulfoacetaldehyde + L-Alanine (R05652, EC 2.6.1.77). Catalysed by taurine-pyruvate aminotransferase: I6J18_03545.
- L-Alanine <=> Pyruvate. L-Alanine + NAD+ + H2O <=> Pyruvate + Ammonia + NADH + H+ (R00396, EC 1.4.1.1). Catalysed by alanine dehydrogenase: ald (I6J18_10530).

## Modules complete in this genome
- Phosphate acetyltransferase-acetate kinase pathway, acetyl-CoA => acetate (M00579)
